A KEGG organism pathway
Organism: Stegodyphus dumicola (Eukaryotes > Animals > other Arthropods > Chelicerates)
Genes are placed on KEGG's reference pathway by orthology. The organism may not use every step.

Interactions and regulation (reference wiring, genes placed by orthology)
Key: -> activation, -| inhibition, => induced expression, =| repressed expression, --- binding, -+- dissociation, ..> indirect effect, -/- lost interaction, ... state change.
Sec13/118196760 [SEC31] --- Sec23 group (Sec23, Sec24CD, Sec24AB, 118185144 [SEC24]); 118192645 [SAR1]/118186649 [SAR1]
118201201 [PREB] -> 118192645 [SAR1]/118186649 [SAR1]
Ero1L -> Pdi group (Pdi, CaBP1, prtp, LOC118192964)
118200189 [BCAP31] --- the complex of l(1)G0320 group (l(1)G0320, SsRbeta, Tapdelta, 118184441 [SSR3]) + Sec61alpha/Sec61beta
Svip -| p47 group (p47, 118182955 [UBXN1_4], 118195646 [UBXN1_4], 118183546 [UBXN6]); Npl4
Svip --- TER94
p47 group --- TER94
Npl4 --- TER94; Ufd1
eIF2alpha -> 118183614 [ATF4]
wfs1 -| Atf6
LOC118184330 -> LOC118188644; LOC118203137
LOC118188644 -> Ask1
Ask1 -> LOC118204925
LOC118204925 -> bsk/LOC118190988

Genes
Sec61alpha (118199180): protein transport protein Sec61 subunit alpha [K10956]
Sec61beta (118182880): protein transport protein Sec61 subunit beta-like [K09481]
Trp1 (118191826): translocation protein SEC62-like [K12275]
Sec63 (118193380): LOW QUALITY PROTEIN: translocation protein SEC63 homolog [K09540]
LOC118186138 (118186138): dolichyl-diphosphooligosaccharide--protein glycosyltransferase subunit 1-like [K12666]
OstDelta (118184732): dolichyl-diphosphooligosaccharide--protein glycosyltransferase subunit 2-like [K12667]
Ost48 (118188750): dolichyl-diphosphooligosaccharide--protein glycosyltransferase 48 kDa subunit-like [K12670]
Stt3B (118196460): dolichyl-diphosphooligosaccharide--protein glycosyltransferase subunit STT3B-like [K07151; EC 2.4.99.18]
Stt3A (118198803): dolichyl-diphosphooligosaccharide--protein glycosyltransferase subunit STT3A [K07151; EC 2.4.99.18]
Ostgamma (118181977): tumor suppressor candidate 3-like [K19478]
kud (118190898): transmembrane protein 258 isoform X1 [K26502]
GCS1 (118199717): mannosyl-oligosaccharide glucosidase-like [K01228; EC 3.2.1.106]
118192602: ribosome-binding protein 1-like isoform X1 [K14000]
118186025: kinectin-like isoform X1 [K14000]
Sil1 (118203491): nucleotide exchange factor SIL1-like [K14001]
Grp170 (118193200): hypoxia up-regulated protein 1-like [K09486]
LOC118203966 (118203966): endoplasmic reticulum chaperone BiP [K09490; EC 5.6.1.10]
LOC118198500 (118198500): endoplasmic reticulum chaperone BiP-like [K09490; EC 5.6.1.10]
shv (118200738): dnaJ homolog subfamily B member 11-like [K09517]
118205937: dnaJ homolog subfamily C member 1-like [K09521]
P58IPK (118190266): dnaJ homolog subfamily C member 3-like isoform X1 [K09523]
LOC118186654 (118186654): LOW QUALITY PROTEIN: dnaJ homolog subfamily C member 10-like [K09530; EC 1.8.4.-]
Gp93 (118183069): endoplasmin-like [K09487]
118183491: neutral alpha-glucosidase AB-like isoform X1 [K05546; EC 3.2.1.207]
GCS2beta (118188268): glucosidase 2 subunit beta-like [K08288]
118206094: glucosidase 2 subunit beta-like isoform X1 [K08288]
Cnx99A (118184287): calnexin-like [K08054]
ERp60 (118185522): protein disulfide-isomerase A3-like [K08056; EC 5.3.4.1]
Calr (118201643): calreticulin-like [K08057]
alpha-Man-Ia (118182021): mannosyl-oligosaccharide 1,2-alpha-mannosidase IA-like [K01230; EC 3.2.1.113]
alpha-Man-Ib (118197594): endoplasmic reticulum mannosyl-oligosaccharide 1,2-alpha-mannosidase-like [K23741; EC 3.2.1.209]
118180039: VIP36-like protein [K10082]
118182213: vesicular integral-membrane protein VIP36-like [K10082]
ergic53 (118201858): protein ERGIC-53-like [K10080]
118201201: prolactin regulatory element-binding protein-like isoform X1 [K14003]
118192645: GTP-binding protein SAR1-like isoform X1 [K07953; EC 3.6.5.-]
118186649: GTP-binding protein SAR1b-like isoform X1 [K07953; EC 3.6.5.-]
Sec13 (118197999): protein SEC13 homolog [K14004]
118196760: protein transport protein Sec31A-like isoform X1 [K14005]
Sec23 (118194652): protein transport protein Sec23A-like isoform X1 [K14006]
Sec24CD (118200840): protein transport protein Sec24C-like isoform X1 [K14007]
118185144: protein transport protein Sec24D-like [K14007]
Sec24AB (118185558): protein transport protein Sec24A-like isoform X1 [K14007]
Uggt (118200436): UDP-glucose:glycoprotein glucosyltransferase 1-like [K11718; EC 2.4.1.-]
LOC118186206 (118186206): ER degradation-enhancing alpha-mannosidase-like protein 1 [K10084]
118186163: ER degradation-enhancing alpha-mannosidase-like protein 2 [K10085]
Pdi (118198836): protein disulfide-isomerase-like isoform X1 [K09580; EC 5.3.4.1]
LOC118192964 (118192964): protein disulfide-isomerase A4-like [K09582; EC 5.3.4.1]
CaBP1 (118196263): protein disulfide-isomerase A6 homolog [K09584; EC 5.3.4.1]
prtp (118182120): thioredoxin domain-containing protein 5 homolog [K13984; EC 5.3.4.1]
Ero1L (118187116): ero1-like protein [K10950; EC 1.8.4.-]
118181900: protein OS-9-like isoform X1 [K10088]
l(1)G0320 (118193188): translocon-associated protein subunit alpha-like [K13249]
SsRbeta (118202307): translocon-associated protein subunit beta-like [K13250]
118184441: translocon-associated protein subunit gamma-like [K13251]
Tapdelta (118196803): translocon-associated protein subunit delta-like [K04571]
118200189: B-cell receptor-associated protein 31-like isoform X1 [K14009]
TRAM (118196097): translocating chain-associated membrane protein 1-like [K14010]
Der-1 (118184755): derlin-1-like [K11519]
Der-2 (118193454): derlin-2-like [K13989]
118182955: UBX domain-containing protein 4-like [K24348]
118195646: UBX domain-containing protein 1-like [K24348]
118183546: UBX domain-containing protein 6-like [K14011]
p47 (118196189): NSFL1 cofactor p47-like isoform X1 [K14012]
Svip (118198876): small VCP/p97-interacting protein-like [K14014]
TER94 (118193771): transitional endoplasmic reticulum ATPase-like [K13525]
Npl4 (118197512): nuclear protein localization protein 4 homolog isoform X1 [K14015]
Ufd1 (118180944): ubiquitin recognition factor in ER-associated degradation protein 1-like isoform X1 [K14016]
118188196: major heat shock 70 kDa protein Ab-like [K03283]
118200410: major heat shock 70 kDa protein Ba-like [K03283]
118181157: heat shock protein 70 A1-like [K03283]
118205725: heat shock protein 70 B2-like [K03283]
118195251: heat shock protein 70 B2-like [K03283]
Droj2 (118187553): dnaJ homolog subfamily A member 1-like [K09502]
LOC118205699 (118205699): LOW QUALITY PROTEIN: dnaJ homolog subfamily A member 2-like [K09503]
118190900: dnaJ homolog subfamily B member 14-like [K09518]
118197467: dnaJ homolog subfamily B member 1-like isoform X1 [K09518]
118191311: dnaJ homolog subfamily C member 5-like [K09525]
118198528: dnaJ homolog subfamily C member 5-like [K09525]
Hsp110 (118201345): 97 kDa heat shock protein-like [K09485]
LOC118196850 (118196850): BAG family molecular chaperone regulator 2-like isoform X1 [K09556]
LOC118195947 (118195947): hsp70-binding protein 1-like [K09562]
118181083: alpha-crystallin A chain-like [K09541]
LOC118188579 (118188579): protein lethal(2)essential for life-like [K09542]
LOC118190022 (118190022): protein lethal(2)essential for life-like [K09542]
LOC118180940 (118180940): alpha-crystallin A chain-like [K09542]
118192825: alpha-crystallin A chain-like [K09542]
118192826: alpha-crystallin A chain-like [K09542]
LOC118184868 (118184868): protein lethal(2)essential for life-like [K09542]
118187965: protein lethal(2)essential for life-like [K09542]
118180526: ubiquitin thioesterase OTU1-like [K13719; EC 3.1.2.-]
118199352: ubiquitin thioesterase OTU1-like [K13719; EC 3.1.2.-]
Plap (118192213): phospholipase A-2-activating protein-like isoform X1 [K14018]
Rad23 (118202169): UV excision repair protein RAD23 homolog A-like isoform X1 [K10839]
LOC118200483 (118200483): ubiquilin-1-like isoform X1 [K04523]
LOC118205479 (118205479): ubiquilin-1-like [K04523]
Pngl (118202679): peptide-N(4)-(N-acetyl-beta- glucosaminyl)asparagine amidase-like [K01456; EC 3.5.1.52]
LOC118186377 (118186377): ataxin-3-like isoform X1 [K11863; EC 3.4.22.-]
eIF2alpha (118199866): eukaryotic translation initiation factor 2 subunit 1-like [K03237]
118183614: cyclic AMP-dependent transcription factor ATF-4-like [K04374]
Atf6 (118188216): cyclic AMP-dependent transcription factor ATF-6 beta-like [K09049]
wfs1 (118193677): wolframin-like [K14020]
S1P (118203366): membrane-bound transcription factor site-1 protease-like [K08653; EC 3.4.21.112]
S2P (118196452): membrane-bound transcription factor site-2 protease-like [K07765; EC 3.4.24.85]
LOC118203137 (118203137): X-box-binding protein 1-like [K09027]
LOC118184330 (118184330): serine/threonine-protein kinase/endoribonuclease IRE1-like [K08852; EC 2.7.11.1, 3.1.26.-]
LOC118188644 (118188644): uncharacterized protein LOC118188644 [K03173; EC 2.3.2.27]
Ask1 (118205052): mitogen-activated protein kinase kinase kinase 15-like isoform X1 [K04426; EC 2.7.11.25]
LOC118204925 (118204925): dual specificity mitogen-activated protein kinase kinase 7-like [K04431; EC 2.7.12.2]
LOC118190988 (118190988): stress-activated protein kinase JNK-like isoform X1 [K04440; EC 2.7.11.24]
bsk (118187456): stress-activated protein kinase JNK-like isoform X1 [K04440; EC 2.7.11.24]
LOC118204797 (118204797): apoptosis regulator BAX-like [K02159]
LOC118199843 (118199843): uncharacterized protein LOC118199843 isoform X1 [K02159]
118183816: E3 ubiquitin-protein ligase MARCHF6-like isoform X1 [K10661; EC 2.3.2.27]
118202677: ubiquitin-conjugating enzyme E2 J1-like isoform X1 [K10578; EC 2.3.2.23]
118196091: ubiquitin-conjugating enzyme E2 J2-like [K04554; EC 2.3.2.23]
Ube2g1 (118199575): ubiquitin-conjugating enzyme E2 G1-like [K10575; EC 2.3.2.23]
Ubc7 (118201429): ubiquitin-conjugating enzyme E2 G2 [K04555; EC 2.3.2.23]
LOC118191962 (118191962): E3 ubiquitin-protein ligase synoviolin-like [K10601; EC 2.3.2.27]
118192926: E3 ubiquitin-protein ligase RNF185-like isoform X1 [K10666; EC 2.3.2.27]
LOC118183585 (118183585): selenoprotein S-like [K14025]
LOC118195881 (118195881): protein sel-1 homolog 1-like isoform X1 [K14026]
LOC118182070 (118182070): E3 ubiquitin-protein ligase AMFR-like [K10636; EC 2.3.2.36]
STUB1 (118181973): STIP1 homology and U box-containing protein 1-like [K09561; EC 2.3.2.27]
118180240: ubiquitin-conjugating enzyme E2-17 kDa [K06689; EC 2.3.2.23]
118182300: ubiquitin-conjugating enzyme E2-17 kDa-like [K06689; EC 2.3.2.23]
park (118182692): E3 ubiquitin-protein ligase parkin-like [K04556; EC 2.3.2.31]
Roc1a (118193171): RING-box protein 1A [K03868; EC 2.3.2.32]
LOC118192180 (118192180): cullin-1-like [K03347]
Cul1 (118182796): cullin-1-like [K03347]
SkpA (118204149): S-phase kinase-associated protein 1 [K03094]
LOC118189165 (118189165): F-box only protein 27-like isoform X1 [K10100]

The pathway described above: Protein processing in endoplasmic reticulum - Stegodyphus dumicola
KEGG pathway sdm04141
Class: Genetic Information Processing > Folding, sorting and degradation
